Limnobacter_thiooxidans (zimmermann-kogadeeva-group/Practical_Metabolic_modelling): genome-scale metabolic model of Limnobacter thiooxidans
File Limnobacter_thiooxidans.xml in the GitHub repository zimmermann-kogadeeva-group/Practical_Metabolic_modelling.

The model has 2259 reactions, 1561 metabolites and 828 genes. Metabolites by compartment: cytosol 1054, periplasm 256, extracellular space 251.
The model file names no subsystems; reactions are grouped by the subsystem or pathway that their identifiers have in BiGG, VMH, KEGG or MetaCyc, so a group may be only a fragment of its pathway.

Subsystems (reactions, genes):
- Exchange and demand reactions: 247, 0
- Transport, Inner Membrane: 162, 77
- Fatty Acid Metabolism: 135, 11
- Cofactor and Prosthetic Group Biosynthesis: 115, 102
- Glycerophospholipid metabolism: 105, 16
- Transport: 103, 52
- Transport, Outer Membrane Porin: 92, 7
- Nucleotide Salvage Pathway: 92, 57
- Transport, Outer Membrane: 72, 19
- Alternate Carbon Metabolism: 70, 59
- PHAs Metabolism: 65, 2
- Membrane Lipid Metabolism: 52, 23
- Inorganic Ion Transport and Metabolism: 51, 44
- Cell Envelope Biosynthesis: 40, 28
- Oxidative Phosphorylation: 37, 60
- Arginine and proline metabolism: 36, 27
- Murein Recycling: 33, 26
- Cholesterol degradation: 29, 5
- Purine and Pyrimidine Biosynthesis: 25, 26
- Nucleotide Metabolism: 25, 4
- Transport, extracellular: 24, 12
- Tyrosine, Tryptophan, and Phenylalanine Metabolism: 21, 24
- Transport, ABC system: 19, 10
- Valine, leucine, and isoleucine metabolism: 18, 17
- Transport, solvent extrusion: 18, 12
- Cysteine Metabolism: 17, 18
- Reactions with no subsystem: 17, 12
- Threonine and Lysine Metabolism: 17, 18
- Glycolysis / Gluconeogenesis: 16, 20
- Citric Acid Cycle: 15, 19
- Amino Acid Metabolism: 15, 6
- Alternate Carbon and Nitrogen source, Dipeptide Metabolism: 14, 2
- Methionine Metabolism: 14, 13
- Murein Biosynthesis: 13, 9
- Folate Metabolism: 12, 12
- Nitrogen metabolism: 12, 7
- Iron uptake and metabolism: 12, 7
- ATP-driven transport: 11, 8
- Histidine metabolism: 11, 13
- Cofactor and Prosthetic Group Metabolism: 11, 11
- Pentose phosphate pathway: 11, 10
- Butanoate metabolism: 10, 14
- Alanine and Aspartate Metabolism: 10, 11
- Valine, leucine and isoleucine degradation: 9, 13
- Glycine and Serine Metabolism: 9, 9
- Lysine metabolism: 9, 5
- Alternate Carbon and Nitrogen source, Amines and Polyamines Metabolism: 9, 5
- Xenobiotic tolerance: 9, 3
- Pyruvate metabolism: 8, 9
- Anaplerotic Reactions: 8, 8
- Alternate Carbon and Nitrogen source, D Amino acids Metabolism: 7, 1
- 4 hydroxyphenylacetate catabolism: 7, 3
- Aromatic Compounds Degradation, B Ketoadipate pathway: 7, 3
- Alternate Carbon, Levulinate Metabolism: 7, 4
- Amino acids and related molecules: 7, 5
- Fatty acid activation: 7, 1
- Glutamate metabolism: 7, 8
- Aromatic Compounds Degradation, Nicotinic acid pathway: 6, 3
- Lipids: 6, 6
- Metabolite Repair: 6, 1
- Central Metabolism: 5, 6
- Methylglyoxal Metabolism: 5, 10
- Fatty Acid Degradation: 5, 3
- Nucleotides: 5, 4
- Heavy Metal Tolerance: 5, 4
- Glyoxylate and dicarboxylate metabolism: 5, 8
- Glyoxylate Metabolism: 4, 3
- Fructose and mannose metabolism: 4, 4
- Selenoamino acid metabolism: 4, 2
- Transport of unknown mechanism: 4, 0
- Purine metabolism: 4, 3
- Tryptophan metabolism: 4, 3
- Sulfur metabolism: 4, 3
- Carbohydrates and related molecules: 4, 1
- Alternate Carbon and Nitrogen source, Nucleotide Metabolism: 4, 1
- Starch and sucrose metabolism: 4, 1
- Aromatic Compound degradation: 4, 0
- Pyrimidine metabolism: 4, 2
- Energy Metabolism: 4, 3
- Fatty acid synthesis: 4, 5
- Secondary transporters: 4, 3
- Redox Metabolism: 4, 2
- Phenylalanine metabolism: 4, 3
- Lysine biosynthesis: 3, 0
- Vitamins and Cofactor Biosynthesis: 3, 4
- Purine metabolism (De novo): 3, 4
- TCA cycle: 3, 3
- Lysine degradation: 3, 1
- Other Amino Acid Metabolism: 3, 4
- Phenylalanine, tyrosine and tryptophan biosynthesis: 3, 3
- Glycine, serine and threonine metabolism: 3, 3
- Cell Envelope Biosynthesis, Cellulose Metabolism: 3, 4
- Aromatic Compounds Degradation, Phenylacetyl CoA Catabolom: 3, 2
- Glutathione metabolism: 3, 3
- Inorganic polyphosphates metabolism: 3, 2
- Propanoate metabolism: 3, 2
- Riboflavin metabolism: 2, 2
- Nucleotides and nucleic acids: 2, 1
- Purine synthesis: 2, 1
- Phosphonate and phosphinate metabolism: 2, 0
- 1 2 Propanediol Catabolism: 2, 2
- Carbohydrate Metabolism: 2, 1
- ROS Detoxification: 2, 2
- Sulfite metabolism: 2, 2
- Folate biosynthesis: 2, 1
- PEP-dependent transporter: 2, 2
- Lipid Metabolism: 2, 0
- Terpenoid backbone biosynthesis: 2, 2
- Oxidoreduction of electron transfer metabolites: 2, 2
- Biomass and maintenance functions: 2, 2
- Vitamin B6 metabolism: 2, 2
- Benzoate degradation: 1, 1
- Urea cycle and metabolism of amino groups: 1, 1
- Cofactor and Prosthetic Group Biosynthesis, Thiamine Metabolism: 1, 0
- Amino acid metabolism: Valine, Leucine and Isoleucine biosynthesis: 1, 3
- Alternate Carbon, Butanediol Metabolism: 1, 1
- Vitamins & Cofactor Biosynthesis: 1, 0
- IMP Biosynthesis: 1, 1
- Cofactor and Prosthetic Group Biosynthesis, Pantothenate and CoA Biosynthesis: 1, 1
- Urea cycle/amino group metabolism: 1, 1
- Alternate Carbon and Nitrogen source, Ectoine Metabolism: 1, 1
- Phenylacetyl-CoA pathway: 1, 0
- Pyrimidine catabolism: 1, 1
- Methane metabolism: 1, 3
- Photosynthesis: 1, 1
- Glycolysis: 1, 1
- Galactose metabolism: 1, 0
- Vitamin B12 and protoheme metabolism: 1, 1
- Alternate Carbon, Ascorbate and Aldarate Metabolism: 1, 0
- Glycerolipid metabolism: 1, 1
- Calvin cycle/Pentose phosphate pathway: 1, 1
- Aromatic Compounds Degradation, Toluene Pathway: 1, 0
- Stickland Reaction: 1, 1
- Fatty acid elongation: 1, 2
- Cofactor and Prosthetic Group Biosynthesis, Terpenoid backbone biosynthesis: 1, 1
- Inositol phosphate metabolism: 1, 0
- Inositol Metabolism: 1, 1
- NAD Metabolism: 1, 1
- Channel-type facilitator: 1, 2
- Other: 1, 0
- NO3 transport: 1, 1
- Membrane bioenergetics: 1, 1
- D-Arginine and D-ornithine metabolism: 1, 0
- Porphyrin and chlorophyll metabolism: 1, 1
- Gluconeogenesis: 1, 1
- Glyoxylate Biosynthesis: 1, 0
- Phosphonate and phosphate metabolism: 1, 3
- Translation: 1, 1
- Pyridoxine Metabolism: 1, 2
- Aminosugar metabolism: 1, 0
- Photorespiration/Glyoxylate Degredation: 1, 0

Biomass reaction Biomass reaction: 0.000223 10-Formyltetrahydrofolate + 0.513689 L-Alanine + 0.000223 S-Adenosyl-L-methionine + 0.295792 L-Arginine + 0.241055 L-Asparagine + 0.241055 L-Aspartate + 54.1248 ATP + 0.005205 Calcium + 0.005205 Chloride + 0.000576 Coenzyme A + 0.0001 Co2+ + 0.133508 CTP + 0.000709 Copper + 0.09158 L-Cysteine + 0.026166 DATP + 0.027017 DCTP + 0.027017 DGTP + 0.026166 DTTP + 0.000223 Flavin adenine dinucleotide oxidized + 0.006715 Fe2+ + 0.007808 Iron (Fe3+) + 0.26316 L-Glutamine + 0.26316 L-Glutamate + 0.612638 Glycine + 0.215096 GTP + 48.6015 H2O + 0.094738 L-Histidine + 0.290529 L-Isoleucine + 0.195193 Potassium + 0.450531 L-Leucine + 0.343161 L-Lysine + 0.153686 L-Methionine + 0.008675 Magnesium + 0.000223 5,10-Methylenetetrahydrofolate + 0.000691 Manganese + 0.0001 Menaquinol 8 + 0.001831 Nicotinamide adenine dinucleotide + 0.000447 Nicotinamide adenine dinucleotide phosphate + 0.185265 L-Phenylalanine + 0.221055 L-Proline + 0.000223 Pyridoxal 5'-phosphate + 0.000223 Riboflavin C17H20N4O6 + 0.215792 L-Serine + 0.004338 Sulfate + 0.000223 5,6,7,8-Tetrahydrofolate + 0.000223 Thiamine diphosphate + 0.253687 L-Threonine + 0.056843 L-Tryptophan + 0.137896 L-Tyrosine + 0.1 Undecaprenyl-diphospho-N-acetylmuramoyl-(N-acetylglucosamine)-L-ala-D-glu-meso-2,6-diaminopimeloyl-D-ala-D-ala + 0.144104 UTP + 0.423162 L-Valine + 0.000341 Zinc => 53.95 ADP + 53.95 H+ + 53.9457 Phosphate + 0.773903 Diphosphate